Seed development

Organism: Pistacia vera
Source: Plant Reactome R-PVE-9623902; GO: seed development (GO:0048316)

Inferred computationally, by protein orthology, from the curated rice pathway; names of forms and residue numbers follow that pathway's proteins.

Part of: Reproductive structure development
Sub-pathways:
- Regulatory network of nutrient accumulation
- Regulation of seed size

Members (sub-pathways included) (112): EVM0002006, EVM0002738, EVM0004399, EVM0005266, EVM0007959, EVM0012930, EVM0015628, EVM0019723, EVM0020074, EVM0020301, EVM0020766, EVM0021157, EVM0021343, EVM0021479, EVM0022684, EVM0024327, EVM0025061, EVM0026987, EVM0031050, EVM0031735, LOC116105433, LOC116107079, LOC116107290, LOC116108085, LOC116108640, LOC116108766, LOC116108870, LOC116109034, LOC116109568, LOC116109789, LOC116109828, LOC116110127, LOC116110955, LOC116111079, LOC116111107, LOC116111259, LOC116111610, LOC116111622, LOC116111701, LOC116112626, LOC116112647, LOC116112866, LOC116113593, LOC116113730, LOC116113859, LOC116115059, LOC116115184, LOC116115247, LOC116115494, LOC116115830, LOC116115858, LOC116115998, LOC116116768, LOC116117207, LOC116119158, LOC116121825, LOC116123415, LOC116123784, LOC116123973, LOC116124592, LOC116124762, LOC116124908, LOC116126037, LOC116127206, LOC116127428, LOC116127582, LOC116128023, LOC116128297, LOC116128354, LOC116128406, LOC116128526, LOC116128571, LOC116129080, LOC116129464, LOC116129570, LOC116130053, LOC116130385, LOC116130634, LOC116130817, LOC116130997, LOC116131549, LOC116131566, LOC116132267, LOC116133720, LOC116134197, LOC116134357, LOC116135023, LOC116135243, LOC116136159, LOC116136165, LOC116136419, LOC116137417, LOC116137998, LOC116138019, LOC116138025, LOC116138177, LOC116138417, LOC116138440, LOC116138445, LOC116139361, LOC116139940, LOC116141949, LOC116142727, LOC116143134, LOC116143272, LOC116143977, LOC116144101, LOC116145231, LOC116145245, LOC116145638, LOC116145875, LOC116146348